MapMan bin: Nutrient uptake > metal homeostasis > iron > chelation-based strategy uptake
Species: Trifolium pratense
Database: MapMan bin assignment (PLAZA 5.0)
Identifier: 25.4.2.2
Parent bin: Nutrient uptake > metal homeostasis > iron
Child terms with annotated genes: Nutrient uptake > metal homeostasis > iron > chelation-based strategy uptake > phytosiderophore biosynthesis (5); Nutrient uptake > metal homeostasis > iron > chelation-based strategy uptake > ferric cation-chelator transporter (YSL) (12); Nutrient uptake > metal homeostasis > iron > chelation-based strategy uptake > iron-mobilizing coumarin biosynthesis (1)

Nutrient uptake > metal homeostasis > iron > chelation-based strategy uptake > phytosiderophore biosynthesis (5):
- TPR.G1661
- TPR.G2589
- TPR.G27254
- TPR.G29758
- TPR.G36073

Nutrient uptake > metal homeostasis > iron > chelation-based strategy uptake > ferric cation-chelator transporter (YSL) (12):
TPR.G18508 TPR.G9399 TPR.G3062 TPR.G18846 TPR.G24524 TPR.G19879 TPR.G19884 TPR.G8563 TPR.G16256 TPR.G1952 TPR.G34811 TPR.G33647

Nutrient uptake > metal homeostasis > iron > chelation-based strategy uptake > iron-mobilizing coumarin biosynthesis (1):
TPR.G18471
